Multi-process regulation > Programmed Cell Death (PCD) system > PCD regulatory protein (LSD/LOL)
Lupinus albus, MapMan bin assignment (PLAZA 5.0)

Identifier: 27.2.1
Parent bin: Multi-process regulation > Programmed Cell Death (PCD) system

Genes assigned to this bin (10):
- Lalb_Chr16g0383721
- Lalb_Chr23g0276031
- Lalb_Chr16g0379171
- Lalb_Chr12g0204321
- Lalb_Chr07g0185671
- Lalb_Chr16g0386021
- Lalb_Chr08g0233161
- Lalb_Chr09g0329461
- Lalb_Chr09g0323861
- Lalb_Chr05g0220561
